Glutathione metabolism in Anaerococcus tetradius ATCC 35098
Subsystem of AGORA2 Anaerococcus tetradius ATCC 35098, a genome-scale metabolic model of Anaerococcus tetradius ATCC 35098, version 2.01. It holds 4 reactions and 4 genes.

1. Alanyl Aminopeptidase (Cys-Gly), EC 3.4.11.1, 3.4.11.2, 3.4.11.23, 3.4.13.-, 3.4.13.18
   L-cysteinylglycine + H2O => L-cysteine + Glycine  (cytosol)
   Genes: HMPREF0077_RS00440 or HMPREF0077_RS07905

2. Gamma-Glutamylcysteine Synthetase, EC 6.3.2.2
   ATP + L-cysteine + L-glutamate => ADP + gamma-L-Glutamyl-L-cysteine + H+ + phosphate  (cytosol)
   Genes: HMPREF0077_RS08060

3. Gamma-glutamyltransferase, EC 2.3.2.2
   L-cysteinylglycine + L-glutamate => Reduced glutathione + H2O  (cytosol)

4. Glutathione Peroxidase, EC 1.11.1.9
   2 Reduced glutathione + Hydrogen peroxide => Oxidized glutathione + 2 H2O  (cytosol)
   Genes: HMPREF0077_RS07650